1776385.3 (emmamglass/ProbioticsAndWomensHealth): Phenylalanine, tyrosine and tryptophan biosynthesis
Organism: Clostridium massiliodielmoense
14 reactions and 18 genes.
The model file names no subsystems; reactions are grouped by the subsystem or pathway that their identifiers have in BiGG, VMH, KEGG or MetaCyc, so a group may be only a fragment of its pathway.
Identifiers like kqu:AVR78_24680 are KEGG genes, often of other species, which seem to stand in for this genome's matching genes.

1. L-Arogenate hydro-lyase (decarboxylating) (rxn19253_c), EC 4.2.1.51, 4.2.1.91
   Pretyrosine + H+ => L-Phenylalanine + H2O + CO2  (cytosol)
   Genes: kqu:AVR78_24680 or ipo:Ilyop_1568 or cno:NT01CX_0270

2. ATP:shikimate 3-phosphotransferase (rxn38710_c), EC 2.7.1.71
   Shikimate + ATP <=> 3-phosphoshikimate + ADP + H+  (cytosol)
   Genes: cno:NT01CX_0620

3. 3-Phosphoshikimate 1-Carboxyvinyltransferase (rxn33166_c), EC 2.5.1.19
   Phosphoenolpyruvate + 3-phosphoshikimate => Phosphate + 5-O--1-Carboxyvinyl-3-phosphoshikimate  (cytosol)
   Genes: cno:NT01CX_0624

4. Chorismate Synthase (rxn32460_c), EC 4.2.3.5
   5-O--1-Carboxyvinyl-3-phosphoshikimate => Phosphate + Chorismate  (cytosol)
   Genes: cno:NT01CX_0623

5. Chorismate Mutase (rxn33299_c), EC 5.4.99.5
   Chorismate => Prephenate  (cytosol)
   Genes: cno:NT01CX_0622 or cno:NT01CX_1681

6. Prephenate Dehydratase (rxn33346_c), EC 4.2.1.51, 4.2.1.91
   Prephenate + H+ => Phenylpyruvate + H2O + CO2  (cytosol)
   Genes: kqu:AVR78_24680 or ipo:Ilyop_1568 or cno:NT01CX_0270

7. L-arogenate:2-oxoglutarate aminotransferase (rxn37694_c), EC 2.6.1.57, 2.6.1.78
   Oxaloacetate + Pretyrosine <=> L-Aspartate + Prephenate  (cytosol)
   Genes: mdv:C5Q96_00430

8. Prephenate Dehydrogenase (rxn33078_c), EC 1.3.1.12
   NAD + Prephenate => NADH + CO2 + p-hydroxyphenylpyruvate  (cytosol)
   Genes: cno:NT01CX_0626

9. (1S,2R)-1-C-(Indol-3-Yl)Glycerol 3-Phosphate D-Glyceraldehyde-3-Phosphate-Lyase (rxn33281_c), EC 4.1.2.8, 4.2.1.20
   Indoleglycerol phosphate <=> indol + Glyceraldehyde3-phosphate  (cytosol)
   Genes: cno:NT01CX_1342

10. L-Serine hydro-lyase (adding indoleglycerol-phosphate) (rxn30979_c), EC 4.2.1.122, 4.2.1.20
   L-Serine + indol => L-Tryptophan + H2O  (cytosol)
   Genes: cno:NT01CX_1342

11. Shikimate 5-Dehydrogenase (rxn27110_c), EC 1.1.1.25, 1.1.1.282
   NADP + Shikimate <=> NADPH + H+ + 3-Dehydroshikimate  (cytosol)
   Genes: cap:CLDAP_13020 or ptp:RCA23_c30470 or fpla:A4U99_01790 or cno:NT01CX_0621

12. 3-DEHYDROQUINATE-DEHYDRATASE-RXN (rxn30580_c), EC 4.2.1.10
   5-Dehydroquinate <=> 3-Dehydroshikimate + H2O  (cytosol)
   Genes: cno:NT01CX_1316

13. Dahpsyn-Rxn.N (rxn38069_c), EC 2.5.1.54, 4.1.2.15
   H2O + Phosphoenolpyruvate + D-Erythrose4-phosphate => Phosphate + DAHP  (cytosol)
   Genes: cno:NT01CX_0627

14. 3-Dehydroquinate-Synthase-Rxn.D (rxn32559_c), EC 4.2.3.4
   DAHP => Phosphate + 5-Dehydroquinate  (cytosol)
   Genes: cno:NT01CX_0625

Genes: kqu:AVR78_24680, ipo:Ilyop_1568, cno:NT01CX_0270, cno:NT01CX_1316, cno:NT01CX_0620, cno:NT01CX_0625, cno:NT01CX_1342, cap:CLDAP_13020, ptp:RCA23_c30470, fpla:A4U99_01790, cno:NT01CX_0621, cno:NT01CX_0623, cno:NT01CX_0622, cno:NT01CX_1681, cno:NT01CX_0627, cno:NT01CX_0624, mdv:C5Q96_00430, cno:NT01CX_0626